A KEGG organism pathway
Organism: Humulus lupulus (common hop) (Eukaryotes > Plants > Eudicots > Hemp family)
The steps and any description are KEGG's general ones. This genome's genes are matched to them by orthology.
Only part of this genome's gene assignments is listed here.

Interactions and regulation (reference wiring, genes placed by orthology):
* 133782907 [YKT6] activates 133790597 [SYP5].
* 133785348 [BET1] activates the complex of 133780353 [SEC22] + 133824632 [GOSR2].
* 133780353 [SEC22] activates the complex of 133819684 [SEC20] + 133821808 [USE1].

Genes:
* 133796458: Golgi SNAP receptor complex member 1-1 isoform X1 [K08495]
* 133824632: Golgi SNAP receptor complex member 2 [K08496]
* 133819684: protein transport protein SEC20 [K08497]
* 133782451: syntaxin of plants SYP6 [K08500]
* 133790597: syntaxin of plants SYP5 [K08503]
* 133785348: bet1-like SNARE 1-1 [K08504]
* 133831021: syntaxin-71-like [K08506]
* 133821808: unconventional SNARE in the endoplasmic reticulum protein 1 [K08507]
* 133782907: synaptobrevin homolog YKT6 [K08516]
* 133780353: 25.3 kDa vesicle transport protein SEC22-1 [K08517]

This pathway is SNARE interactions in vesicular transport - Humulus lupulus (common hop).
KEGG pathway hlp04130
Class: Genetic Information Processing > Folding, sorting and degradation
